# Nucleotide excision repair - Mycoplasma aquilae
KEGG pathway maql03420
Organism: Mycoplasma aquilae (Prokaryotes > Bacteria > Mycoplasmatota > Mycoplasma)
Derived from the reference map by orthology, which does not show that the pathway is active here.
Only part of this genome's gene assignments is listed here.
Class: Genetic Information Processing > Replication and repair

[Genes]
  ligA (ACM0IS_00315): DNA ligase (NAD+) [K01972; EC 6.5.1.2]
  uvrB (ACM0IS_00780): excinuclease ABC subunit B [K03702]
